L-lysine degradation via saccharopine pathway in Roseovarius azorensis

Class: Amino-acid degradation. Proteins placed by automatic annotation (unreviewed entries).

Sub-pathway: glutaryl-CoA from L-lysine
Step 6 of 6: dihydrolipoyllysine-residue succinyltransferase (EC 2.3.1.61). Genes: SAMN05443999_10576 (A0A1H7PTN1)
  N(6)-[(R)-dihydrolipoyl]-L-lysyl-[protein] + succinyl-CoA = N(6)-[(R)-S(8)-succinyldihydrolipoyl]-L-lysyl-[protein] + CoA [RHEA:15213]
